Organism: Fragaria vesca
Source: MapMan bin assignment (PLAZA 5.0)

Genes assigned to this bin (4):
FvH4_3g17480, FvH4_3g17790, FvH4_5g18500, FvH4_5g18510

MapMan bin: Protein homeostasis > proteolysis > protease inhibitor activities > Kunitz protease inhibitor
Identifier: 19.4.6.2
Parent bin: Protein homeostasis > proteolysis > protease inhibitor activities
